# Carbon fixation pathways in prokaryotes - Janibacter cremeus
KEGG pathway jcr00720
Organism: Janibacter cremeus (Prokaryotes > Bacteria > Actinomycetota > Janibacter)
Projected from a reference pathway through KEGG orthologs, so not all of it need apply to this organism.
Class: Metabolism > Energy metabolism

Carbon fixation is an important pathway for autotrophs living in various environments. Plants and cyanobacteria fix CO2 as organic compounds using solar energy mainly by the reductive pentose phosphate cycle (also called Calvin cycle, Calvin-Benson cycle, or Calvin-Benson-Bassham cycle). There are, at least, five additional carbon fixation pathways known to exist in autotrophic bacteria and archaea, which differ in reducing compounds, energy source, and oxygen sensitivity of enzymes. (i) The reductive citric acid cycle (Arnon-Buchanan cycle) is found in microaerophiles and anaerobes, such as green sulfur bacteria. In one complete turn of this cycle, four molecules of CO2 are fixed by the enzymes that are sensitive to oxygen, resulting in the production of one molecule of oxaloacetate, which is itself an intermediate of the cycle. (ii) The reductive acetyl-CoA pathway (Wood-Ljungdahl pathway) is found in strictly anaerobic bacteria and archaea (Proteobacteria, Planctomycetes, Spirochaetes, and Euryarchaeota), some of which are methane-forming. A bifunctional enzyme, carbon monoxide dehydrogenase/acetyl-CoA synthase, catalyzes the reactions from CO2 to CO and from CO2 to a methyl group, and then to generate acetyl-CoA. (iii) The 3-hydroxypropionate bicycle is found in some green non-sulphur bacteria of the family Chloroflexaceae. In one complete turn of this bicycle, three molecules of bicarbonate are converted into one molecule of pyruvate. In addition, this bicycle provides the secondary benefit of useful intermediates for biosynthesis: acetyl-CoA, glyoxylate, and succinyl-CoA. (iv) The hydroxypropionate-hydroxybutyrate cycle is found in aerobic Crenarchaeota, Acidianus, Metallosphaera, and Sulfolobales. Some of the intermediates and the carboxylation reactions are the same as in the 3-hydroxypropionate bicycle. One complete turn of this cycle generates two molecules of acetyl-CoA, one of which is reutilized in the the cycle and the other is removed for cell material biosynthesis. (v) The dicarboxylate-hydroxybutyrate cycle was named after its intermediates: succinate (a kind of dicarboxylate) and hydroxybutyrate. This cycle has been found only in Ignicoccus hospitals, a strictly anaerobic hyperthermophilic archaea. Recent genome study suggests that this cycle may exist in Desulfurococcales (to which Ignicoccus belongs) and Thermoproteales (a taxon close to the origin of archaea). The first half of the cycle, from acetyl-CoA to succinate-CoA, corresponds to the reductive citric acid cycle and the latter half of the cycle, from succinate-CoA to two molecules of acetyl-CoA, corresponds to the hydroxypropionate-hydroxybutyrate cycle.

Reductive citrate cycle (Arnon-Buchanan cycle) (module M00173, partly present):
1. Acetyl-CoA => Pyruvate. 2 Reduced ferredoxin + Acetyl-CoA + CO2 + 2 H+ <=> 2 Oxidized ferredoxin + Pyruvate + CoA (R01196, EC 1.2.7.11). Catalysed by 2-oxoglutarate/2-oxoacid ferredoxin oxidoreductase subunit alpha: O9K63_15045; 2-oxoglutarate/2-oxoacid ferredoxin oxidoreductase subunit beta: O9K63_15040.
2. Pyruvate => Phosphoenolpyruvate. ATP + Pyruvate + Orthophosphate <=> AMP + Phosphoenolpyruvate + Diphosphate (R00206, EC 2.7.9.1). Catalysed by pyruvate, orthophosphate dikinase: ppdK (O9K63_10955).
3. Phosphoenolpyruvate => Oxaloacetate. Reaction R00345. No gene is listed for this step.
* Alternative to steps 2-3: Pyruvate => Oxaloacetate. ATP + Pyruvate + HCO3- <=> ADP + Orthophosphate + Oxaloacetate (R00344, EC 6.4.1.1). Catalysed by pyruvate carboxylase: O9K63_06105.
4. Oxaloacetate => (S)-Malate. (S)-Malate + NAD+ <=> Oxaloacetate + NADH + H+ (R00342, EC 1.1.1.37). Catalysed by malate dehydrogenase: O9K63_08015.
5. (S)-Malate <=> Fumarate. (S)-Malate <=> Fumarate + H2O (R01082, EC 4.2.1.2). Catalysed by fumarate hydratase, class II: fumC (O9K63_11135).
6. Fumarate <=> Succinate. Quinone + Succinate <=> Hydroquinone + Fumarate (R02164, EC 1.3.5.1). Catalysed by succinate dehydrogenase flavoprotein subunit: O9K63_08680; succinate dehydrogenase iron-sulfur subunit: O9K63_08675; succinate dehydrogenase cytochrome b subunit: O9K63_08685.
7. Succinate => Succinyl-CoA. ATP + Succinate + CoA <=> ADP + Orthophosphate + Succinyl-CoA (R00405, EC 6.2.1.5). Catalysed by succinyl-CoA synthetase alpha subunit: sucD (O9K63_08080); succinyl-CoA synthetase beta subunit: sucC (O9K63_08085).
8. Succinyl-CoA => 2-Oxoglutarate. 2 Reduced ferredoxin + Succinyl-CoA + CO2 + 2 H+ <=> 2 Oxidized ferredoxin + 2-Oxoglutarate + CoA (R01197, EC 1.2.7.11, 1.2.7.3). Catalysed by 2-oxoglutarate/2-oxoacid ferredoxin oxidoreductase subunit alpha: O9K63_15045; 2-oxoglutarate/2-oxoacid ferredoxin oxidoreductase subunit beta: O9K63_15040.
9. 2-Oxoglutarate => Isocitrate. Isocitrate + NADP+ <=> 2-Oxoglutarate + CO2 + NADPH + H+ (R00267, EC 1.1.1.42). Catalysed by isocitrate dehydrogenase: O9K63_07995.
10. Isocitrate => cis-Aconitate. Isocitrate <=> cis-Aconitate + H2O (R01900, EC 4.2.1.3). Catalysed by aconitate hydratase A / 2-methylisocitrate dehydratase: acnA (O9K63_04035).
11. cis-Aconitate => Citrate. Citrate <=> cis-Aconitate + H2O (R01325, EC 4.2.1.3). Catalysed by aconitate hydratase A / 2-methylisocitrate dehydratase: acnA.
12. Citrate => (3S)-Citryl-CoA. Reaction R01322. No gene is listed for this step.
13. (3S)-Citryl-CoA => Oxaloacetate + Acetyl-CoA. Reaction R00354. No gene is listed for this step.

Further reactions:
* Acetyl-CoA => Malonyl-CoA. ATP + Acetyl-CoA + HCO3- <=> ADP + Orthophosphate + Malonyl-CoA (R00742, EC 6.4.1.2). Catalysed by acetyl-CoA carboxylase, biotin carboxylase subunit: O9K63_01005.
* (S)-Methylmalonyl-CoA => (R)-Methylmalonyl-CoA. (R)-Methylmalonyl-CoA <=> (S)-Methylmalonyl-CoA (R02765, EC 5.1.99.1). Catalysed by methylmalonyl-CoA/ethylmalonyl-CoA epimerase: mce (O9K63_00795).
* (R)-Methylmalonyl-CoA <=> Succinyl-CoA (R00833, EC 5.4.99.2). Catalysed by methylmalonyl-CoA mutase: O9K63_15600, scpA (O9K63_15605).
* L-Malyl-CoA <=> Acetyl-CoA + Glyoxylate (R00473, EC 4.1.3.24). Catalysed by malyl-CoA/(S)-citramalyl-CoA lyase: O9K63_16190.
* Propanoyl-CoA => L-erythro-3-Methylmalyl-CoA. Propanoyl-CoA + Glyoxylate <=> L-erythro-3-Methylmalyl-CoA (R00934, EC 4.1.3.24). Catalysed by malyl-CoA/(S)-citramalyl-CoA lyase: O9K63_16190.
* L-erythro-3-Methylmalyl-CoA => 2-Methylfumaryl-CoA. L-erythro-3-Methylmalyl-CoA <=> 2-Methylfumaryl-CoA + H2O (R05076, EC 4.2.1.148). Catalysed by 2-methylfumaryl-CoA hydratase: O9K63_16225.
* (3S)-Citramalyl-CoA <=> Acetyl-CoA + Pyruvate (R00237, EC 4.1.3.25). Catalysed by malyl-CoA/(S)-citramalyl-CoA lyase: O9K63_16190.
* Acetoacetyl-CoA => Acetyl-CoA. 2 Acetyl-CoA <=> CoA + Acetoacetyl-CoA (R00238, EC 2.3.1.9). Catalysed by acetyl-CoA C-acetyltransferase: O9K63_00800, O9K63_04245, O9K63_12775, O9K63_12995.
* 10-Formyltetrahydrofolate => 5,10-Methenyltetrahydrofolate. 5,10-Methenyltetrahydrofolate + H2O <=> 10-Formyltetrahydrofolate + H+ (R01655, EC 3.5.4.9). Catalysed by methylenetetrahydrofolate dehydrogenase (NADP+) / methenyltetrahydrofolate cyclohydrolase: O9K63_08030.
* 5,10-Methenyltetrahydrofolate => 5,10-Methylenetetrahydrofolate. 5,10-Methylenetetrahydrofolate + NADP+ <=> 5,10-Methenyltetrahydrofolate + NADPH (R01220, EC 1.5.1.5). Catalysed by methylenetetrahydrofolate dehydrogenase (NADP+) / methenyltetrahydrofolate cyclohydrolase: O9K63_08030.
* Acetyl phosphate <=> Acetate. ATP + Acetate <=> ADP + Acetyl phosphate (R00315, EC 2.7.2.1). Catalysed by acetate kinase: O9K63_13540.
* Acetate => Acetyl-CoA. ATP + Acetate + CoA <=> AMP + Diphosphate + Acetyl-CoA (R00235, EC 6.2.1.1). Catalysed by acetyl-CoA synthetase: O9K63_03020, O9K63_06690, acs (O9K63_09370).

Compounds on the reference map, across all species:
CO2; Pyruvate; Acetyl-CoA; 2-Oxoglutarate; Acetate; Oxaloacetate; Succinate; Glyoxylate; Formate; Phosphoenolpyruvate; Malonyl-CoA; Succinyl-CoA; Propanoyl-CoA; Tetrahydrofolate; Fumarate; 5,10-Methylenetetrahydrofolate; (S)-Malate; Citrate; 3-Oxopropanoate; Acetyl phosphate; Succinate semialdehyde; 10-Formyltetrahydrofolate; CO; HCO3-; Isocitrate; Acetoacetyl-CoA; cis-Aconitate; 5-Methyltetrahydrofolate; 5,10-Methenyltetrahydrofolate; (3S)-Citryl-CoA; (S)-Methylmalonyl-CoA; Crotonoyl-CoA; Propenoyl-CoA; 4-Hydroxybutanoic acid; (3S)-Citramalyl-CoA; 3-Hydroxypropanoate; (S)-3-Hydroxybutanoyl-CoA; (R)-Methylmalonyl-CoA; L-Malyl-CoA; 3-Hydroxypropionyl-CoA; L-erythro-3-Methylmalyl-CoA; 2-Methylfumaryl-CoA; 4-Hydroxybutyryl-CoA; 3-Methylfumaryl-CoA

Related pathways:
* Carbon fixation by Calvin cycle
